Organism: Planosporangium flavigriseum. Proteins placed by automatic annotation (unreviewed entries).

Sub-pathway: chorismate from D-erythrose 4-phosphate and phosphoenolpyruvate
Step 1 of 7: 3-deoxy-7-phosphoheptulonate synthase (EC 2.5.1.54). Genes: aroF (Pfl04_09340, A0A8J3LL30)
  D-erythrose 4-phosphate + phosphoenolpyruvate + H2O = 7-phospho-2-dehydro-3-deoxy-D-arabino-heptonate + phosphate [RHEA:14717]
Step 2 of 7: 3-dehydroquinate synthase (EC 4.2.3.4). Genes: aroB (Pfl04_37130, A0A8J3LWY4)
  7-phospho-2-dehydro-3-deoxy-D-arabino-heptonate = 3-dehydroquinate + phosphate [RHEA:21968]
Step 3 of 7: 3-dehydroquinate dehydratase (EC 4.2.1.10). Genes: aroQ (Pfl04_37120, A0A8J3LLC6)
  3-dehydroquinate = 3-dehydroshikimate + H2O [RHEA:21096]
Step 4 of 7: shikimate dehydrogenase (NADP(+)) (EC 1.1.1.25); quinate/shikimate dehydrogenase [NAD(P)(+)] (EC 1.1.1.282); quinate/shikimate dehydrogenase (NAD(+)) (EC 1.1.1.24). Genes: aroE_1 (Pfl04_08120, A0A8J3PL04)
  shikimate + NADP(+) = 3-dehydroshikimate + NADPH + H(+) [RHEA:17737]
  L-quinate + NAD(+) = 3-dehydroquinate + NADH + H(+) [RHEA:22364]
  shikimate + NAD(+) = 3-dehydroshikimate + NADH + H(+) [RHEA:17741]
Step 5 of 7: shikimate kinase (EC 2.7.1.71). Genes: aroK (Pfl04_37140, A0A8J3LXS1)
  shikimate + ATP = 3-phosphoshikimate + ADP + H(+) [RHEA:13121]
Step 6 of 7: 3-phosphoshikimate 1-carboxyvinyltransferase (EC 2.5.1.19). Genes: aroA1 (Pfl04_32340, A0A8J3LWU8)
  3-phosphoshikimate + phosphoenolpyruvate = 5-O-(1-carboxyvinyl)-3-phosphoshikimate + phosphate [RHEA:21256]
Step 7 of 7: chorismate synthase (EC 4.2.3.5). Genes: aroC (Pfl04_37150, A0A8J3PPS2)
  5-O-(1-carboxyvinyl)-3-phosphoshikimate = chorismate + phosphate [RHEA:21020]

Pathway: chorismate biosynthesis (metabolic intermediate biosynthesis) in Planosporangium flavigriseum.
